Pathway: Pentose phosphate pathway - Meiothermus ruber DSM 1279
KEGG pathway mrb00030
Organism: Meiothermus ruber DSM 1279 (Prokaryotes > Bacteria > Deinococcota > Meiothermus)
Projected from a reference pathway through KEGG orthologs, so not all of it need apply to this organism.
Class: Metabolism > Carbohydrate metabolism

## Pentose phosphate pathway, non-oxidative phase, fructose-6P => ribose-5P (module M00007, complete in this genome)
1. D-Fructose 6-phosphate + D-Glyceraldehyde 3-phosphate <=> D-Erythrose 4-phosphate + D-Xylulose 5-phosphate (R01067, EC 2.2.1.1). Catalysed by transketolase: Mrub_1828.
2. D-Erythrose 4-phosphate + D-Fructose 6-phosphate <=> Sedoheptulose 7-phosphate + D-Glyceraldehyde 3-phosphate. Sedoheptulose 7-phosphate + D-Glyceraldehyde 3-phosphate <=> D-Erythrose 4-phosphate + D-Fructose 6-phosphate (R08575, EC 2.2.1.2). Catalysed by transaldolase: Mrub_1361.
3. Sedoheptulose 7-phosphate + D-Glyceraldehyde 3-phosphate <=> D-Ribose 5-phosphate + D-Xylulose 5-phosphate (R01641, EC 2.2.1.1). Catalysed by transketolase: Mrub_1828.
4. D-Xylulose 5-phosphate <=> D-Ribulose 5-phosphate. D-Ribulose 5-phosphate <=> D-Xylulose 5-phosphate (R01529, EC 5.1.3.1). Catalysed by ribulose-phosphate 3-epimerase: Mrub_2874.
5. D-Ribulose 5-phosphate <=> D-Ribose 5-phosphate. D-Ribose 5-phosphate <=> D-Ribulose 5-phosphate (R01056, EC 5.3.1.6). Catalysed by ribose 5-phosphate isomerase A: Mrub_1349.

## Pentose phosphate pathway (Pentose phosphate cycle) (module M00004, partly present)
1. beta-D-Glucose 6-phosphate => D-Glucono-1,5-lactone 6-phosphate. Reaction R02736 or R10907. No gene is listed for this step.
2. D-Glucono-1,5-lactone 6-phosphate => 6-Phospho-D-gluconate. Reaction R02035. No gene is listed for this step.
3. 6-Phospho-D-gluconate => D-Ribulose 5-phosphate. Reaction R01528 or R10221. No gene is listed for this step.
4. D-Ribulose 5-phosphate <=> D-Xylulose 5-phosphate. Reaction R01529 (Mrub_2874), as in step 4 of module M00007.
5. From the product of step 3: D-Ribulose 5-phosphate <=> D-Ribose 5-phosphate. Reaction R01056 (Mrub_1349), as in step 5 of module M00007.
6. D-Ribose 5-phosphate + D-Xylulose 5-phosphate <=> Sedoheptulose 7-phosphate + D-Glyceraldehyde 3-phosphate. Reaction R01641 (Mrub_1828), as in step 3 of module M00007.
7. Sedoheptulose 7-phosphate + D-Glyceraldehyde 3-phosphate <=> D-Erythrose 4-phosphate + D-Fructose 6-phosphate. Reaction R08575 (Mrub_1361), as in step 2 of module M00007.
8. D-Erythrose 4-phosphate + D-Xylulose 5-phosphate <=> D-Fructose 6-phosphate + D-Glyceraldehyde 3-phosphate. Reaction R01067 (Mrub_1828), as in step 1 of module M00007.
9. D-Fructose 6-phosphate <=> alpha-D-Glucose 6-phosphate. alpha-D-Glucose 6-phosphate <=> D-Fructose 6-phosphate (R13199, EC 5.3.1.9). Catalysed by glucose-6-phosphate isomerase: Mrub_2801.
10. alpha-D-Glucose 6-phosphate <=> beta-D-Glucose 6-phosphate (R02739, EC 5.3.1.9). Catalysed by glucose-6-phosphate isomerase: Mrub_2801.

## Formaldehyde assimilation, ribulose monophosphate pathway (module M00345, partly present)
1. D-Ribulose 5-phosphate + Formaldehyde <=> D-arabino-Hex-3-ulose 6-phosphate. Reaction R05338. No gene is listed for this step.
2. D-arabino-Hex-3-ulose 6-phosphate <=> D-Fructose 6-phosphate. Reaction R05339. No gene is listed for this step.
3. D-Fructose 6-phosphate => D-Fructose 1,6-bisphosphate. ATP + D-Fructose 6-phosphate <=> ADP + D-Fructose 1,6-bisphosphate (R00756, EC 2.7.1.11). Catalysed by 6-phosphofructokinase 1: Mrub_0615, Mrub_1275.
4. D-Fructose 1,6-bisphosphate <=> D-Glyceraldehyde 3-phosphate. D-Fructose 1,6-bisphosphate <=> Glycerone phosphate + D-Glyceraldehyde 3-phosphate (R01068, EC 4.1.2.13). Catalysed by fructose-bisphosphate aldolase, class II: Mrub_2873, Mrub_1276; fructose-bisphosphate aldolase, class I: Mrub_1277.

## Further reactions
  2-Dehydro-3-deoxy-6-phospho-D-gluconate <=> D-Glyceraldehyde 3-phosphate + Pyruvate (R05605, EC 4.1.2.14). Catalysed by 2-dehydro-3-deoxyphosphogluconate aldolase / (4S)-4-hydroxy-2-oxoglutarate aldolase: Mrub_0276.
  D-Ribose 5-phosphate <=> 5-Phospho-alpha-D-ribose 1-diphosphate. ATP + D-Ribose 5-phosphate <=> AMP + 5-Phospho-alpha-D-ribose 1-diphosphate (R01049, EC 2.7.6.1). Catalysed by ribose-phosphate pyrophosphokinase: Mrub_1053, Mrub_2281.
  2-Dehydro-3-deoxy-D-gluconate => 2-Dehydro-3-deoxy-6-phospho-D-gluconate. ATP + 2-Dehydro-3-deoxy-D-gluconate <=> ADP + 2-Dehydro-3-deoxy-6-phospho-D-gluconate (R01541, EC 2.7.1.45). Catalysed by 2-dehydro-3-deoxygluconokinase: Mrub_0275.
  D-Fructose 1,6-bisphosphate => D-Fructose 6-phosphate. D-Fructose 1,6-bisphosphate + H2O <=> D-Fructose 6-phosphate + Orthophosphate (R00762, EC 3.1.3.11). Catalysed by fructose-1,6-bisphosphatase II: Mrub_1639.
  alpha-D-Glucose 6-phosphate <=> beta-D-Fructose 6-phosphate (R02740, EC 5.3.1.9). Catalysed by glucose-6-phosphate isomerase: Mrub_2801.
  D-Glycerate => 2-Phospho-D-glycerate. D-Glycerate + ATP <=> 2-Phospho-D-glycerate + ADP (R08572, EC 2.7.1.165). Catalysed by glycerate 2-kinase: Mrub_2759.
  D-Ribose <=> D-Ribose 5-phosphate. ATP + D-Ribose <=> ADP + D-Ribose 5-phosphate (R01051, EC 2.7.1.15). Catalysed by ribokinase: Mrub_1170, Mrub_0200, Mrub_0735.
  alpha-D-Ribose 1-phosphate <=> D-Ribose 5-phosphate (R01057, EC 5.4.2.2, 5.4.2.7). Catalysed by phosphoglucomutase: Mrub_2052; phosphopentomutase: Mrub_2846.
  2-Deoxy-D-ribose 1-phosphate <=> 2-Deoxy-D-ribose 5-phosphate (R02749, EC 5.4.2.7). Catalysed by phosphopentomutase: Mrub_2846.
  2-Deoxy-D-ribose 5-phosphate <=> D-Glyceraldehyde 3-phosphate. 2-Deoxy-D-ribose 5-phosphate <=> D-Glyceraldehyde 3-phosphate + Acetaldehyde (R01066, EC 4.1.2.4). Catalysed by deoxyribose-phosphate aldolase: Mrub_2232.
  Deoxyribose <=> 2-Deoxy-D-ribose 5-phosphate. 2-Deoxy-D-ribose 5-phosphate + ADP <=> Deoxyribose + ATP (R02750, EC 2.7.1.15). Catalysed by ribokinase: Mrub_1170, Mrub_0200, Mrub_0735.

## Modules complete in this genome
  PRPP biosynthesis, ribose-5P => PRPP (M00005)
  Pentose phosphate pathway, non-oxidative phase, fructose-6P => ribose-5P (M00007)
